A KEGG organism pathway
Organism: Saccharobesus litoralis (Prokaryotes > Bacteria > other Gammaproteobacteria > Saccharobesus)
Projected from a reference pathway through KEGG orthologs, so not all of it need apply to this organism.

Reactions
  L-Alanine <=> D-Alanine (R00401, EC 5.1.1.1). Catalysed by alanine racemase: alr (C2869_12620).
  D-Alanine => D-Alanyl-D-alanine. ATP + 2 D-Alanine <=> ADP + Orthophosphate + D-Alanyl-D-alanine (R01150, EC 6.3.2.4). Catalysed by D-alanine-D-alanine ligase: C2869_21095.
  D-Glutamate => UDP-N-acetylmuramoyl-L-alanyl-D-glutamate. ATP + UDP-N-acetylmuramoyl-L-alanine + D-Glutamate <=> ADP + Orthophosphate + UDP-N-acetylmuramoyl-L-alanyl-D-glutamate (R02783, EC 6.3.2.9). Catalysed by UDP-N-acetylmuramoylalanine--D-glutamate ligase: murD (C2869_21115).
  L-Glutamate <=> D-Glutamate (R00260, EC 5.1.1.3). Catalysed by glutamate racemase: murI (C2869_17405).
  LL-2,6-Diaminoheptanedioate <=> meso-2,6-Diaminoheptanedioate (R02735, EC 5.1.1.7). Catalysed by diaminopimelate epimerase: C2869_07955.
  meso-2,6-Diaminoheptanedioate => L-Lysine. meso-2,6-Diaminoheptanedioate <=> L-Lysine + CO2 (R00451, EC 4.1.1.20). Catalysed by diaminopimelate decarboxylase: lysA (C2869_08515).

This pathway is D-Amino acid metabolism - Saccharobesus litoralis.
KEGG pathway cate00470
Class: Metabolism > Metabolism of other amino acids
